Pyridoxal phosphate biosynthesis in Terricaulis silvestris 0127 4

Genome GCF_009792355.1 (Alphaproteobacteria); 6 of 8 orthologous groups present.

- PdxB, 4-phosphoerythronate dehydrogenase (COG1052; EC 1.1.1.290): DSM104635_RS15420 (WP_158767061.1, 300 aa), DSM104635_RS17195 (WP_158767398.1, 319 aa), DSM104635_RS17850 (WP_158767521.1, 400 aa), DSM104635_RS19650 (WP_158767937.1, 327 aa)
- dxs, Deoxyxylulose-5-phosphate synthase (COG1154; EC 2.2.1.7): DSM104635_RS12480 (WP_158766516.1, 638 aa)
- pdxA, 4-hydroxy-L-threonine phosphate dehydrogenase PdxA (COG1995; EC 1.1.1.262): DSM104635_RS11415 (WP_158766321.1, 336 aa)
- pdxJ, Pyridoxine 5'-phosphate synthase PdxJ (COG0854; EC 2.6.99.2): DSM104635_RS10725 (WP_158766189.1, 252 aa)
- pdxK, Pyridoxal/pyridoxine/pyridoxamine kinase (COG2240; EC 2.7.1.35): DSM104635_RS01230 (WP_158764443.1, 277 aa)
- pdxH, Pyridoxine/pyridoxamine 5'-phosphate oxidase (COG0259; EC 1.4.3.5): DSM104635_RS12685 (WP_158766554.1, 221 aa)
Not found in this genome: SNZ1 (COG0214), SNZ2 (COG0311)
